Pathway: Nitrogen metabolism - Nitratidesulfovibrio liaohensis
KEGG pathway clih00910
Organism: Nitratidesulfovibrio liaohensis (Prokaryotes > Bacteria > Thermodesulfobacteriota > Nitratidesulfovibrio)
Projected from a reference pathway through KEGG orthologs, so not all of it need apply to this organism.
Only part of this genome's gene assignments is listed here.
Class: Metabolism > Energy metabolism

The biological process of the nitrogen cycle is a complex interplay among different microorganisms catalyzing different reactions, where nitrogen is found in various oxidation states ranging from +5 in nitrate to -3 in ammonia. The core nitrogen cycle involves four reduction pathways and two oxidation pathways. Nitrogen fixation is the process of reducing atmospheric molecular nitrogen to ammonia, a biologically useful reduced form incorporated into amino acids and other vital compounds. The ability of fixing atmospheric nitrogen by the nitrogenase enzyme complex is present in restricted prokaryotes (diazotrophs). The other reduction pathways are assimilatory nitrate reduction and dissimilatory nitrate reduction both for conversion to ammonia, and denitrification. Denitrification is a respiration in which nitrate or nitrite is reduced as a terminal electron acceptor under low oxygen or anoxic conditions, producing gaseous nitrogen compounds (N2, NO and N2O) to the atmosphere. The two oxidation pathways are nitrification and anaerobic ammonium oxidation (anammox). Nitrification is the oxidation of ammonia (NH3) with oxygen into nitrite followed by the oxidation of nitrite into nitrate. The first step is performed by ammonia-oxidizing microorganisms (e.g., Nitrosomonas and Nitrosococcus) and the second step by nitrite-oxidizing microorganisms (e.g., Nitrobacter). Anammox is a biochemical process of oxidizing ammonium (NH4+) into dinitrogen gas (N2) using nitrite as an electron acceptor. It occurs in the anammoxosome, a membrane bound compartment inside the cytoplasm, of anammox bacteria (e.g., Planctomycetes).

Reactions:
  Nitrogen => Ammonia. 16 ATP + Nitrogen + 8 Reduced ferredoxin + 8 H+ + 16 H2O <=> 16 Orthophosphate + 16 ADP + 8 Oxidized ferredoxin + 2 Ammonia + Hydrogen (R05185, EC 1.18.6.1). Catalysed by nitrogenase molybdenum-iron protein alpha chain: nifD (KPS_003035); nitrogenase iron protein NifH: nifH (KPS_003032); nitrogenase molybdenum-iron protein beta chain: nifK (KPS_003036).
  L-Glutamate <=> Ammonia. L-Glutamate + NAD+ + H2O <=> 2-Oxoglutarate + Ammonia + NADH + H+ (R00243, EC 1.4.1.2). Catalysed by glutamate dehydrogenase: KPS_001626.
  L-Glutamate <=> Ammonia. L-Glutamate + NADP+ + H2O <=> 2-Oxoglutarate + Ammonia + NADPH + H+ (R00248, EC 1.4.1.13). Catalysed by glutamate synthase (NADPH) small chain: KPS_000563, gltA (KPS_001138).
  L-Glutamine => L-Glutamate. 2 L-Glutamate + NADP+ <=> L-Glutamine + 2-Oxoglutarate + NADPH + H+ (R00114, EC 1.4.1.13). Catalysed by glutamate synthase (NADPH) small chain: KPS_000563, gltA.
  CO2 => HCO3-. HCO3- + H+ <=> CO2 + H2O (R10092, EC 4.2.1.1). Catalysed by carbonic anhydrase: KPS_000510.
  Hydroxylamine => Ammonia. Ammonia + NAD+ + H2O <=> Hydroxylamine + NADH + H+ (R00143, EC 1.7.99.1). Catalysed by hydroxylamine reductase: hcp (KPS_001188).
  2-Nitropropane => Nitrite. Ethylnitronate + Oxygen + Reduced FMN <=> Acetaldehyde + Nitrite + FMN + H2O (R00025, EC 1.13.12.16). Catalysed by nitronate monooxygenase: KPS_000956.

Modules complete in this genome:
  Nitrogen fixation, nitrogen => ammonia (M00175)
